One subsystem of EMBL GEMs Tetragenococcus muriaticus DSM 15685, a genome-scale metabolic model of Tetragenococcus muriaticus DSM 15685: 80 reactions and 82 genes.
The model file names no subsystems; reactions are grouped by the subsystem or pathway that their identifiers have in BiGG, VMH, KEGG or MetaCyc, so a group may be only a fragment of its pathway.

1. 2  hydroxymethyl phenol transport inout via proton symport
   H+ [extracellular space] + 2 Hydroxymethyl phenol [extracellular space] <-> H+ [cytosol] + 2 Hydroxymethyl phenol [cytosol]

2. 2 Phosphoglycolate transport inout via proton symport
   H+ [extracellular space] + 2-Phosphoglycolate [extracellular space] <-> 2-Phosphoglycolate [cytosol] + H+ [cytosol]

3. L arabinitol transport via passive diffusion
   L Arabinitol [extracellular space] <-> L Arabinitol [cytosol]

4. Adenosine transport in via proton symport
   Adenosine [extracellular space] + H+ [extracellular space] -> Adenosine [cytosol] + H+ [cytosol]
   Genes: WP_038024117.1

5. Agmatine/putrescine antiporter (periplasm)
   Putrescine [cytosol] + Agmatine [periplasm] <-> Agmatine [cytosol] + Putrescine [periplasm]
   Genes: WP_028789848.1

6. Arbutin transport via PEPPyr PTS
   Phosphoenolpyruvate [cytosol] + Arbutin [extracellular space] -> Arbutin 6-phosphate [cytosol] + Pyruvate [cytosol]
   Genes: WP_028790440.1 and WP_028790441.1 and WP_028790633.1

7. Calcium efflux  via ABC system, EC 3.6.3, 3.6.3.8
   ATP [cytosol] + Calcium [cytosol] + H2O [cytosol] -> ADP [cytosol] + H+ [cytosol] + Phosphate [cytosol] + Calcium [extracellular space]
   Genes: WP_028789463.1

8. Cadmium transport out via ABC system, EC 3.6.3.46
   ATP [cytosol] + Cadmium [cytosol] + H2O [cytosol] -> ADP [cytosol] + H+ [cytosol] + Phosphate [cytosol] + Cadmium [extracellular space]
   Genes: WP_028790834.1 or WP_081675759.1

9. Oligo-cellulose (6) transport via ABC system
   ATP [cytosol] + H2O [cytosol] + Cellulose (n=6 repeating units) [extracellular space] -> ADP [cytosol] + H+ [cytosol] + Phosphate [cytosol] + Cellulose (n=6 repeating units) [cytosol]

10. Cellobiose transport via PEP:Pyr PTS
   Phosphoenolpyruvate [cytosol] + Cellobiose [extracellular space] -> Pyruvate [periplasm] + 6pgg c [cytosol]
   Genes: WP_028789859.1

11. Choline transport via ABC system
   ATP [cytosol] + H2O [cytosol] + Choline [extracellular space] -> ADP [cytosol] + Choline [cytosol] + H+ [cytosol] + Phosphate [cytosol]
   Genes: (WP_028790268.1 and WP_028790269.1) or (WP_028790491.1 and WP_028790492.1 and WP_028790493.1 and WP_038027653.1)

12. Choline sulfate transport in via ABC system
   ATP [cytosol] + H2O [cytosol] + Choline sulfate [extracellular space] -> ADP [cytosol] + H+ [cytosol] + Phosphate [cytosol] + Choline sulfate [cytosol]
   Genes: WP_028790491.1 and WP_028790492.1 and WP_028790493.1 and WP_038027653.1

13. Cobalt transport via ABC system
   ATP [cytosol] + H2O [cytosol] + Co2+ [extracellular space] -> ADP [cytosol] + Co2+ [cytosol] + H+ [cytosol] + Phosphate [cytosol]
   Genes: WP_028789771.1 and WP_028789772.1 and WP_028789773.1

14. COAt
   CoA [extracellular space] <-> CoA [cytosol]

15. L-carnitine transport via ABC system
   ATP [cytosol] + H2O [cytosol] + L-Carnitine [extracellular space] -> ADP [cytosol] + L-Carnitine [cytosol] + H+ [cytosol] + Phosphate [cytosol]
   Genes: (WP_028790268.1 and WP_028790269.1) or (WP_028790491.1 and WP_028790492.1 and WP_028790493.1 and WP_038027653.1)

16. Cytosine transport in via proton symport
   Cytosine [extracellular space] + H+ [extracellular space] -> Cytosine [cytosol] + H+ [cytosol]
   Genes: WP_028790164.1

17. Cytidine transport in via proton symport
   Cytidine [extracellular space] + H+ [extracellular space] -> Cytidine [cytosol] + H+ [cytosol]
   Genes: WP_038024117.1

18. Dodecanoate transport via proton symport
   Dodecanoate (n-C12:0) [periplasm] + H+ [periplasm] -> Dodecanoate (n-C12:0) [cytosol] + H+ [cytosol]

19. Dextrin transport in via proton symport
   H+ [extracellular space] + Dextrin [extracellular space] -> H+ [cytosol] + Dextrin [cytosol]

20. Dipeptide transport via ABC system  cgly
   ATP [cytosol] + H2O [cytosol] + Cys-Gly [extracellular space] -> ADP [cytosol] + Cys-Gly [cytosol] + H+ [cytosol] + Phosphate [cytosol]
   Genes: WP_028790875.1 and WP_028790876.1 and WP_028790878.1 and WP_038027696.1

21. Ethanolamine transport inout via proton symport
   Ethanolamine [extracellular space] + H+ [extracellular space] -> Ethanolamine [cytosol] + H+ [cytosol]
   Genes: WP_028790238.1

22. Iron (II) transport via ABC system
   ATP [cytosol] + H2O [cytosol] + Fe2+ [extracellular space] -> ADP [cytosol] + Fe2+ [cytosol] + H+ [cytosol] + Phosphate [cytosol]
   Genes: WP_028789844.1 or WP_028790324.1 or WP_038023100.1

23. Iron  III  dicitrate transport via ABC system
   ATP [cytosol] + H2O [cytosol] + 2 Citrate [extracellular space] + Fe3+ [extracellular space] -> ADP [cytosol] + 2 Citrate [cytosol] + Fe3+ [cytosol] + H+ [cytosol] + Phosphate [cytosol]

24. Folate transport via proton simport
   H+ [extracellular space] + Folate [extracellular space] <-> H+ [cytosol] + Folate [cytosol]

25. D-fructose transport via PEP:Pyr PTS
   Phosphoenolpyruvate [cytosol] + D-Fructose [extracellular space] -> D-Fructose 1-phosphate [cytosol] + Pyruvate [cytosol]
   Genes: WP_028789422.1 or (WP_028790953.1 and WP_028790955.1) or (WP_028789422.1 and WP_028790440.1 and WP_028790441.1)

26. Fumarate reversible transport via symport
   Fumarate [extracellular space] + H+ [extracellular space] <-> Fumarate [cytosol] + H+ [cytosol]
   Genes: WP_028790411.1

27. D-galacturonate transport via proton symport, reversible
   D-Galacturonate [extracellular space] + H+ [extracellular space] <-> D-Galacturonate [cytosol] + H+ [cytosol]
   Genes: WP_028789713.1

28. D-glucosamine transport via PEP:Pyr PTS
   Phosphoenolpyruvate [cytosol] + D-Glucosamine [extracellular space] -> D-Glucosamine 6-phosphate [cytosol] + Pyruvate [cytosol]
   Genes: WP_028790440.1 and WP_028790441.1 and WP_051176740.1

29. Gamma butyrobetaine transport in via ABC system
   ATP [cytosol] + H2O [cytosol] + Gamma-butyrobetaine [extracellular space] -> ADP [cytosol] + Gamma-butyrobetaine [cytosol] + H+ [cytosol] + Phosphate [cytosol]
   Genes: WP_028790491.1 and WP_028790492.1 and WP_028790493.1 and WP_038027653.1

30. D gluconate transport via proton symport
   H+ [extracellular space] + D Gluconate [extracellular space] -> H+ [cytosol] + D Gluconate [cytosol]
   Genes: WP_028790259.1

31. D-gluconate transport via proton symport, reversible
   D-Gluconate [extracellular space] + H+ [extracellular space] <-> D-Gluconate [cytosol] + H+ [cytosol]
   Genes: WP_028790259.1 or WP_028790432.1

32. D-glucose transport via PEP:Pyr PTS
   Phosphoenolpyruvate [cytosol] + D-Glucose [extracellular space] -> D-Glucose 6-phosphate [cytosol] + Pyruvate [cytosol]
   Genes: (WP_028789884.1 and WP_051176740.1) or (WP_028790440.1 and WP_028790441.1 and WP_051176740.1)

33. D-glucuronate transport via proton symport, reversible
   D-Glucuronate [extracellular space] + H+ [extracellular space] <-> D-Glucuronate [cytosol] + H+ [cytosol]
   Genes: WP_028789713.1

34. L-glutamine transport via ABC system, EC 3.6.3.21
   ATP [cytosol] + H2O [cytosol] + L-Glutamine [extracellular space] -> ADP [cytosol] + L-Glutamine [cytosol] + H+ [cytosol] + Phosphate [cytosol]
   Genes: WP_028789703.1 and WP_028789704.1 and WP_028789705.1 and WP_028789706.1

35. L-glutamate transport via ABC system, EC 3.6.3.21
   ATP [cytosol] + H2O [cytosol] + L-Glutamate [extracellular space] -> ADP [cytosol] + L-Glutamate [cytosol] + H+ [cytosol] + Phosphate [cytosol]
   Genes: WP_028789437.1 and WP_028790817.1

36. Na+/glutamate symport
   L-Glutamate [extracellular space] + Sodium [extracellular space] -> L-Glutamate [cytosol] + Sodium [cytosol]
   Genes: WP_028790241.1

37. Glycine betaine transport via ABC system
   ATP [cytosol] + H2O [cytosol] + Glycine betaine [extracellular space] -> ADP [cytosol] + Glycine betaine [cytosol] + H+ [cytosol] + Phosphate [cytosol]
   Genes: (WP_028790268.1 and WP_028790269.1) or (WP_028791145.1 and WP_028791146.1 and WP_051176790.1) or (WP_028790491.1 and WP_028790492.1 and WP_028790493.1 and WP_038027653.1)

38. Glycine betaine transport via proton symport, reversible
   Glycine betaine [extracellular space] + H+ [extracellular space] <-> Glycine betaine [cytosol] + H+ [cytosol]
   Genes: WP_081675730.1

39. Glycerol transport via uniport (facilitated diffusion)
   Glycerol [extracellular space] -> Glycerol [cytosol]
   Genes: WP_028789918.1

40. Hexadecanoate transport via proton symport
   H+ [periplasm] + Hexadecanoate (n-C16:0) [periplasm] -> H+ [cytosol] + Hexadecanoate (n-C16:0) [cytosol]
   Genes: WP_028790981.1

41. L histidine reversible transport via proton symport
   H+ [extracellular space] + L-Histidine [extracellular space] <-> H+ [cytosol] + L-Histidine [cytosol]

42. Hydroquinone transport inout via proton symport
   H+ [extracellular space] + Hydroquinone [extracellular space] <-> H+ [cytosol] + Hydroquinone [cytosol]

43. L isoleucine reversible transport via proton symport
   H+ [extracellular space] + L-Isoleucine [extracellular space] <-> H+ [cytosol] + L-Isoleucine [cytosol]
   Genes: WP_028790611.1 or WP_028790983.1

44. Lactose transport via PEP:Pyr PTS
   Phosphoenolpyruvate [cytosol] + Lactose [extracellular space] -> Pyruvate [cytosol] + Lactose-6-phosphate [cytosol]

45. L leucine reversible transport via proton symport
   H+ [extracellular space] + L-Leucine [extracellular space] <-> H+ [cytosol] + L-Leucine [cytosol]
   Genes: WP_028790611.1 or WP_028790983.1

46. L malate reversible transport via proton symport
   H+ [extracellular space] + L-Malate [extracellular space] <-> H+ [cytosol] + L-Malate [cytosol]
   Genes: WP_028790411.1

47. MALTHPabc
   ATP [cytosol] + H2O [cytosol] + Maltoheptaose [extracellular space] -> ADP [cytosol] + H+ [cytosol] + Maltoheptaose [cytosol] + Phosphate [cytosol]

48. Maltose transport via PEP:Pyr PTS
   Phosphoenolpyruvate [cytosol] + Maltose [extracellular space] -> Maltose 6'-phosphate [cytosol] + Pyruvate [cytosol]
   Genes: WP_028789733.1 and WP_028790440.1 and WP_028790441.1

49. D-mannose transport via PEP:Pyr PTS
   Phosphoenolpyruvate [cytosol] + D-Mannose [extracellular space] -> D-Mannose 6-phosphate [cytosol] + Pyruvate [cytosol]
   Genes: WP_028790953.1 or (WP_028790440.1 and WP_028790441.1 and WP_028790954.1)

50. L-methionine transport via ABC system
   ATP [cytosol] + H2O [cytosol] + L-Methionine [extracellular space] -> ADP [cytosol] + H+ [cytosol] + L-Methionine [cytosol] + Phosphate [cytosol]
   Genes: (WP_028790552.1 and WP_028790553.1 and WP_028790554.1) or (WP_028790552.1 and WP_028790553.1 and WP_028790851.1)

51. L methionine S oxide transport via ABC system
   ATP [cytosol] + H2O [cytosol] + L Methionine S oxide [extracellular space] -> ADP [cytosol] + H+ [cytosol] + Phosphate [cytosol] + L Methionine S oxide [cytosol]
   Genes: WP_028790552.1 and WP_028790553.1 and WP_028790851.1

52. L methionine R oxide transport via ABC system
   ATP [cytosol] + H2O [cytosol] + L methionine R oxide [extracellular space] -> ADP [cytosol] + H+ [cytosol] + Phosphate [cytosol] + L methionine R oxide [cytosol]
   Genes: WP_028790552.1 and WP_028790553.1 and WP_028790851.1

53. Magnesium transport via ABC system, EC 3.6.3.2
   ATP [cytosol] + H2O [cytosol] + Magnesium [extracellular space] -> ADP [cytosol] + H+ [cytosol] + Magnesium [cytosol] + Phosphate [cytosol]
   Genes: WP_028789976.1

54. Magnesium transport in/out via permease (no H+)
   Magnesium [extracellular space] -> Magnesium [cytosol]
   Genes: WP_028790871.1

55. Manganese transport via ABC system, EC 3.6.3.35
   ATP [cytosol] + H2O [cytosol] + Mn2+ [extracellular space] -> ADP [cytosol] + H+ [cytosol] + Mn2+ [cytosol] + Phosphate [cytosol]
   Genes: WP_028790706.1 or (WP_028790463.1 and WP_028791126.1 and WP_038027685.1 and WP_081675749.1)

56. Mannitol transport via PEP:Pyr PTS
   Phosphoenolpyruvate [cytosol] + D-Mannitol [extracellular space] -> D-Mannitol 1-phosphate [cytosol] + Pyruvate [cytosol]
   Genes: WP_028790440.1 and WP_028790441.1 and WP_028791109.1

57. Nitrite transport in via proton symport, reversible
   H+ [extracellular space] + Nitrite [extracellular space] <-> H+ [cytosol] + Nitrite [cytosol]
   Genes: WP_028790758.1

58. Nitrate transport in via proton symport
   H+ [extracellular space] + Nitrate [extracellular space] -> H+ [cytosol] + Nitrate [cytosol]

59. Octadecanoate transport via proton symport
   H+ [periplasm] + Octadecanoate (n-C18:0) [periplasm] -> H+ [cytosol] + Octadecanoate (n-C18:0) [cytosol]

60. Octadecenoate transport via proton symport
   H+ [periplasm] + Octadecenoate (n-C18:1) [periplasm] -> H+ [cytosol] + Octadecenoate (n-C18:1) [cytosol]

61. Pdima translocase
   Phthiocerol dimycocerosate A (Mtb) [cytosol] -> Phthiocerol dimycocerosate A (Mtb) [extracellular space]

62. Phosphate transport via ABC system, EC 3.6.3.27
   ATP [cytosol] + H2O [cytosol] + Phosphate [extracellular space] -> ADP [cytosol] + H+ [cytosol] + 2 Phosphate [cytosol]
   Genes: WP_028790226.1 or (WP_028790223.1 and WP_028790224.1 and WP_028790225.1 and WP_028790226.1 and WP_028790231.1)

63. Phosphate transport in/out via three Na+ symporter
   3 Sodium [extracellular space] + Phosphate [extracellular space] -> 3 Sodium [cytosol] + Phosphate [cytosol]
   Genes: WP_038027636.1

64. L-proline transport via ABC system
   ATP [cytosol] + H2O [cytosol] + L-Proline [extracellular space] -> ADP [cytosol] + H+ [cytosol] + Phosphate [cytosol] + L-Proline [cytosol]
   Genes: (WP_028790268.1 and WP_028790269.1) or (WP_028791145.1 and WP_028791146.1 and WP_051176790.1) or (WP_028790491.1 and WP_028790492.1 and WP_028790493.1 and WP_038027653.1)

65. Riboflavin transport in via proton symport
   H+ [extracellular space] + Riboflavin [extracellular space] -> H+ [cytosol] + Riboflavin [cytosol]
   Genes: WP_028789993.1

66. Salicin transport via PEP:Pyr PTS
   Phosphoenolpyruvate [cytosol] + Salicin [extracellular space] -> Pyruvate [cytosol] + Salicin 6-phosphate [cytosol]
   Genes: WP_028790440.1 and WP_028790441.1 and WP_028790633.1

67. Sulfur diffusion
   Sulfur [extracellular space] <-> Sulfur [cytosol]
   Genes: none (spontaneous)

68. Succinate efflux via proton symport
   H+ [cytosol] + Succinate [cytosol] -> H+ [extracellular space] + Succinate [extracellular space]
   Genes: WP_028790938.1

69. Sucrose transport via PEP:Pyr PTS
   Phosphoenolpyruvate [cytosol] + Sucrose [extracellular space] -> Pyruvate [cytosol] + Sucrose 6-phosphate [cytosol]
   Genes: WP_028790440.1 and WP_028790441.1 and WP_028790749.1

70. Thymidine transport in via proton symport
   H+ [extracellular space] + Thymidine [extracellular space] -> H+ [cytosol] + Thymidine [cytosol]
   Genes: WP_038024117.1

71. Trehalose transport via PEP:Pyr PTS, EC 2.7.1.69
   Phosphoenolpyruvate [cytosol] + Trehalose [extracellular space] -> Pyruvate [cytosol] + Alpha,alpha'-Trehalose 6-phosphate [cytosol]
   Genes: WP_028789567.1 and WP_028790440.1 and WP_028790441.1

72. L tryptophan reversible transport via proton symport
   H+ [extracellular space] + L-Tryptophan [extracellular space] <-> H+ [cytosol] + L-Tryptophan [cytosol]

73. Uracil transport in via proton symport
   H+ [extracellular space] + Uracil [extracellular space] -> H+ [cytosol] + Uracil [cytosol]
   Genes: WP_028789495.1

74. L valine reversible transport via proton symport
   H+ [extracellular space] + L-Valine [extracellular space] <-> H+ [cytosol] + L-Valine [cytosol]
   Genes: WP_028790611.1 or WP_028790983.1

75. Xanthine transport in via proton symport
   H+ [extracellular space] + Xanthine [extracellular space] -> H+ [cytosol] + Xanthine [cytosol]
   Genes: WP_028789740.1

76. Zinc transport via ABC system, EC 3.6.3.5
   ATP [cytosol] + H2O [cytosol] + Zinc [extracellular space] -> ADP [cytosol] + H+ [cytosol] + Phosphate [cytosol] + Zinc [cytosol]
   Genes: WP_028790706.1 or (WP_028789564.1 and WP_028789565.1 and WP_028790706.1)

77. Copper transport via ABC system, EC 3.6.3.4
   ATP [cytosol] + H2O [cytosol] + Cu2+ [extracellular space] -> ADP [cytosol] + Cu2+ [cytosol] + H+ [cytosol] + Phosphate [cytosol]

78. Copper export via ATPase, EC 3.6.3.4
   ATP [cytosol] + Cu2+ [cytosol] + H2O [cytosol] -> ADP [cytosol] + H+ [cytosol] + Phosphate [cytosol] + Cu2+ [extracellular space]
   Genes: WP_028789922.1 or WP_028790723.1

79. Formate transport in via proton symport
   Formate [extracellular space] + H+ [extracellular space] -> Formate [cytosol] + H+ [cytosol]
   Genes: WP_028790758.1

80. Formate transport out via proton antiport
   Formate [cytosol] + H+ [extracellular space] -> H+ [cytosol] + Formate [extracellular space]
   Genes: WP_028790758.1

Subsystem: Transport